Fructose and mannose metabolism in Anaerostipes sp 3 2 56FAA
Subsystem of AGORA2 Anaerostipes sp 3 2 56FAA, a genome-scale metabolic model of Anaerostipes sp 3 2 56FAA, version 2.01. It holds 9 reactions and 36 genes.

reaction | equation | compartment | EC | gene rule | PMID
FBA2: D-Fructose 1-Phosphate D-Glyceraldehyde-3-Phosphate-Lyase | D-Fructose 1-phosphate <=> Dihydroxyacetone phosphate + D-Glyceraldehyde | cytosol | 4.1.2.13 | 665937.3.peg.1144 or 665937.3.peg.1942 or 665937.3.peg.22 or (665937.3.peg.2956 and 665937.3.peg.3316) or 665937.3.peg.30 or 665937.3.peg.3031 or 665937.3.peg.3102 or 665937.3.peg.3334 or 665937.3.peg.352 or 665937.3.peg.376 or (665937.3.peg.455 and 665937.3.peg.456) or 665937.3.peg.532 | -
RMPA: Rhamnulose-1-phosphate aldolase | L-Rhamnulose 1-phosphate <=> Dihydroxyacetone phosphate + (S)-lactaldehyde | cytosol | 4.1.2.19 | 665937.3.peg.2872 | -
M1PD: mannitol-1-phosphate 5-dehydrogenase | D-Mannitol 1-phosphate + NAD+ <=> D-Fructose 6-phosphate + H+ + NADH | cytosol | 1.1.1.17 | 665937.3.peg.1372 or (665937.3.peg.3062 and 665937.3.peg.3065) or 665937.3.peg.346 or (665937.3.peg.3463 and 665937.3.peg.3464) or 665937.3.peg.76 | -
MAN6PI: Mannose-6-Phosphate Isomerase | D-Mannose 6-phosphate <=> D-Fructose 6-phosphate | cytosol | 5.3.1.8 | 665937.3.peg.716 | -
SBTPD: sorbitol-6-phosphate dehydrogenase | NAD+ + D-Sorbitol 6-phosphate <=> D-Fructose 6-phosphate + H+ + NADH | cytosol | 1.1.1.140 | 665937.3.peg.1943 or (665937.3.peg.1949 and 665937.3.peg.1950) or 665937.3.peg.2228 or 665937.3.peg.2411 | -
MANA4: Alpha-galactosidase (EC 3.2.1.22) | H2O + mannotriose (beta-1,4) <=> D-Galactose + Melibiose | cytosol | 3.2.1.22 | 665937.3.peg.3397 | -
SBTD_D2: D-Sorbitol Dehydrogenase (D-Fructose Producing) | NAD+ + D-glucitol => D-Fructose + H+ + NADH | cytosol | 1.1.1.14, 1.1.1.15 | 665937.3.peg.3205 | -
HEX7: Hexokinase (D-Fructose:ATP) | ATP + D-Fructose => ADP + D-Fructose 6-phosphate + H+ | cytosol | 2.7.1.1, 2.7.1.4 | 665937.3.peg.1396 or 665937.3.peg.937 | -
SRBL1PR: L-sorbose 1-phosphate reductase | NADPH + L-Sorbose 1-phosphate <=> NADP+ + D-Sorbitol 6-phosphate | cytosol | 1.1.1.- | 665937.3.peg.1828 or 665937.3.peg.2226 or 665937.3.peg.3046 or 665937.3.peg.3055 | -